Phosphatidylglycerol biosynthesis in Plasmopara halstedii

Class: Phospholipid metabolism. Proteins placed by automatic annotation (unreviewed entries).

Sub-pathway: phosphatidylglycerol from CDP-diacylglycerol
Step 1 of 2: CDP-diacylglycerol--glycerol-3-phosphate 1-phosphatidyltransferase (EC 2.7.8.5). Genes: A0A0P1A6K6
  a CDP-1,2-diacyl-sn-glycerol + sn-glycerol 3-phosphate = a 1,2-diacyl-sn-glycero-3-phospho-(1'-sn-glycero-3'-phosphate) + CMP + H(+) [RHEA:12593]
